Protein ubiquitination in Baryphthengus martii

Class: Protein modification. Proteins placed by automatic annotation (unreviewed entries).

Member: non-specific serine/threonine protein kinase (EC 2.7.11.1). Genes: Dcaf1 (BARMAR_R08699, A0A7K9EK28)
  L-seryl-[protein] + ATP = O-phospho-L-seryl-[protein] + ADP + H(+) [RHEA:17989]
  L-threonyl-[protein] + ATP = O-phospho-L-threonyl-[protein] + ADP + H(+) [RHEA:46608]
Member: small monomeric GTPase (EC 3.6.5.2). Genes: Rab40c (BARMAR_R01745, A0A7K9EU22)
  GTP + H2O = GDP + phosphate + H(+) [RHEA:19669]
Other members. Genes: Asb11 (BARMAR_R12075, A0A7K9DU37), Asb4 (BARMAR_R00800, A0A7K9DVD5), Cul4a (BARMAR_R08730, A0A7K9DW51), Socs4 (BARMAR_R13545, A0A7K9DW60), Uhrf1 (BARMAR_R00804, A0A7K9DWC0), Tiparp (BARMAR_R04690, A0A7K9DWH4), Siah1 (BARMAR_R05601, A0A7K9DWQ7), Asb2 (BARMAR_R13830, A0A7K9DWT5), Dtx3l_0 (BARMAR_R07307, A0A7K9DWY1), Ltn1_0 (BARMAR_R03692, A0A7K9DX03), Klhl22 (BARMAR_R06411, A0A7K9DXM3), Ltn1_1 (BARMAR_R04253, A0A7K9DXZ9), Cul3 (BARMAR_R01890, A0A7K9DY01), Socs6 (BARMAR_R05582, A0A7K9DYH6), Uba6 (BARMAR_R12954, A0A7K9E036), Asb14 (BARMAR_R10726, A0A7K9E0L9), Cul2 (BARMAR_R09001, A0A7K9E125), Kctd21 (BARMAR_R07836, A0A7K9E270), Dtx2 (BARMAR_R05893, A0A7K9E2D2), Sh3rf1 (BARMAR_R05026, A0A7K9E2D5), Asb8 (BARMAR_R11120, A0A7K9E2M2), Dtx3l_1 (BARMAR_R13016, A0A7K9E2W8), Cul4b (BARMAR_R03044, A0A7K9E365), Fbxo31 (BARMAR_R05137, A0A7K9E377), Fbxo43 (BARMAR_R09734, A0A7K9E3J7), Prpf19 (BARMAR_R02755, A0A7K9E3T7), Fbxo5 (BARMAR_R05044, A0A7K9E425), Neurl2 (BARMAR_R05684, A0A7K9E5W8), Rnf182_0 (BARMAR_R03012, A0A7K9E5W9), Socs7 (BARMAR_R10936, A0A7K9E5X8), Nedd4 (BARMAR_R06795, A0A7K9E5Z7), Klhl17 (BARMAR_R13098, A0A7K9E6C3), Spsb1 (BARMAR_R06141, A0A7K9E6D0), Traf6 (BARMAR_R01203, A0A7K9E6W0), Ddb1 (BARMAR_R02204, A0A7K9E753), Asb13 (BARMAR_R11216, A0A7K9E8Q8), Siah3 (BARMAR_R10875, A0A7K9E906), Dcaf13 (BARMAR_R06103, A0A7K9E950), Klhl3 (BARMAR_R02491, A0A7K9E985), Fbxo25 (BARMAR_R09478, A0A7K9E9V6), Anapc2 (BARMAR_R00150, A0A7K9EBA3), Rnf152 (BARMAR_R04062, A0A7K9EBH3), Cbll1 (BARMAR_R02407, A0A7K9EBK5), Trip12 (BARMAR_R08203, A0A7K9EBT1), Spsb3 (BARMAR_R14103, A0A7K9ECB8), Fbxo45 (BARMAR_R02848, A0A7K9ED40), Asb7 (BARMAR_R00317, A0A7K9ED60), Cblb (BARMAR_R02580, A0A7K9ED74), Socs5 (BARMAR_R01198, A0A7K9EDH9), Asb6 (BARMAR_R09052, A0A7K9EDK1), Rnf182_1 (BARMAR_R07623, A0A7K9EDV1), Mylip (BARMAR_R03193, A0A7K9EE63), Socs1_0 (BARMAR_R09905, A0A7K9EED0), Rnf146 (BARMAR_R06507, A0A7K9EEI9), Anapc16 (BARMAR_R00274, A0A7K9EFD1), Dtx4 (BARMAR_R13214, A0A7K9EFI6), March4 (BARMAR_R00833, A0A7K9EFU2), Dtx1 (BARMAR_R03231, A0A7K9EGS3), Wsb2 (BARMAR_R03226, A0A7K9EH01), Hectd1 (BARMAR_R00523, A0A7K9EH15), Asb1 (BARMAR_R09281, A0A7K9EH20), Rnf43 (BARMAR_R11496, A0A7K9EHH1), Klhl25 (BARMAR_R03076, A0A7K9EHZ9), Nedd4l (BARMAR_R01812, A0A7K9EIG9), Mib2 (BARMAR_R10225, A0A7K9EIP6), Smurf1 (BARMAR_R04600, A0A7K9EIY3), Rnf114 (BARMAR_R07338, A0A7K9EJ13), Mkrn1_1 (BARMAR_R12160, A0A7K9EJ76), Rad18 (BARMAR_R00838, A0A7K9EJC4), Cish (BARMAR_R08698, A0A7K9EJG2), Asb12 (BARMAR_R13241, A0A7K9EKI3), Asb3 (BARMAR_R12043, A0A7K9EKQ0), Rnf20 (BARMAR_R06823, A0A7K9ELF7), Socs3 (BARMAR_R10460, A0A7K9EMJ2), Ubr1 (BARMAR_R12284, A0A7K9EN93), Hecw1 (BARMAR_R03412, A0A7K9ENN1), Chfr (BARMAR_R06299, A0A7K9ENT1), Fbxo32 (BARMAR_R10385, A0A7K9ENY0), Rnf166 (BARMAR_R02184, A0A7K9EP36), Rnf125 (BARMAR_R14411, A0A7K9EP57), Rnf2 (BARMAR_R05172, A0A7K9EPA2), Rnf138 (BARMAR_R09639, A0A7K9EPI6), Ube4a (BARMAR_R07172, A0A7K9EPL9), Klhl15 (BARMAR_R13875, A0A7K9EPV7), Siah2 (BARMAR_R10189, A0A7K9EPW4), Cbl (BARMAR_R13341, A0A7K9EPY9), Mib1_0 (BARMAR_R08386, A0A7K9ERD8), Asb5 (BARMAR_R09062, A0A7K9ERM8), Wwp2 (BARMAR_R00326, A0A7K9ES70), Spop (BARMAR_R02269, A0A7K9ESE1), Znrf3 (BARMAR_R10903, A0A7K9ESI6), Rnf185 (BARMAR_R02980, A0A7K9EUJ1), Ube4b (BARMAR_R07279, A0A7K9EVB0), Klhl36 (BARMAR_R08932, A0A7K9EVW8), Asb18 (BARMAR_R09642, A0A7K9EW24), Cul1 (BARMAR_R02393, A0A7K9EW83), Asb10 (BARMAR_R05484, A0A7K9EWH1), Ubac1 (BARMAR_R09530, A0A7K9EWV1), Wsb1 (BARMAR_R10142, A0A7K9EXG5)
